# Sulfur relay system - Caldicellulosiruptor changbaiensis
KEGG pathway ccha04122
Organism: Caldicellulosiruptor changbaiensis (Prokaryotes > Bacteria > other Bacillota > Caldicellulosiruptor)
Projected from a reference pathway through KEGG orthologs, so not all of it need apply to this organism.
Class: Genetic Information Processing > Folding, sorting and degradation

Ubiquitin and ubiquitin-like proteins (Ubls) are signalling messengers that control many cellular functions, such as cell proliferation, apoptosis, and DNA repair. It is suggested that Ub-protein modification evolved from prokaryotic sulfurtransfer systems. Molybdenum cofactor (Moco) and thiamin are sulfur-containing cofactors whose biosynthesis includes a key sulfur transfer step that uses unique sulfur carrier proteins, MoaD and ThiS. Ubiquitin, MoaD, and ThiS are all structurally related proteins whose C-termini are activated through adenylation by homologous E1-like enzymes. s2T biosynthesis may share similar chemistry with Moco and thiamin synthesis. In Saccharomyces cerevisiae, Urm1 and Uba4 function as part of a ubl protein conjugation system, though they have sequence homology to bacterial sulfur-transfer enzymes and the ability to function in sulfur transfer.

## Interactions and regulation (reference wiring, genes placed by orthology)
* nifS/ELD05_07540 [iscS] activates ELD05_10045 [moeB].
* nifS/ELD05_07540 [iscS] activates thiI.
* thiI binds thiF.
* thiS/ELD05_00510 [thiS] activates thiF.

## Genes
* nifS (ELD05_04830): cysteine desulfurase NifS [K04487; EC 2.8.1.7]
* ELD05_07540: cysteine desulfurase [K04487; EC 2.8.1.7]
* mnmA (ELD05_04840): tRNA 2-thiouridine(34) synthase MnmA [K00566; EC 2.8.1.13]
* moaA (ELD05_10015): GTP 3',8-cyclase MoaA [K03639; EC 4.1.99.22]
* ELD05_10045: thiamine biosynthesis protein ThiF [K21029; EC 2.7.7.80]
* ELD05_10010: cyclic pyranopterin monophosphate synthase MoaC/MOSC-domain-containing protein [K03637; EC 4.6.1.17]
* ELD05_10005: MogA/MoaB family molybdenum cofactor biosynthesis protein [K03831; EC 2.7.7.75]
* thiI (ELD05_07535): tRNA 4-thiouridine(8) synthase ThiI [K03151; EC 2.8.1.4]
* ELD05_00510: MoaD/ThiS family protein [K03154]
* thiS (ELD05_01260): sulfur carrier protein ThiS [K03154]
* thiS (ELD05_08185): sulfur carrier protein ThiS [K03154]
* thiF (ELD05_01275): sulfur carrier protein ThiS adenylyltransferase ThiF [K03148; EC 2.7.7.73]
* ELD05_08175: M67 family peptidase [K21140; EC 3.13.1.6]
* ELD05_04585: SirA family protein
* moeB (ELD05_08180): molybdopterin-synthase adenylyltransferase MoeB
